A KEGG organism pathway
Organism: Pseudoblastomonas marina (Prokaryotes > Bacteria > Alphaproteobacteria > Pseudoblastomonas)
The steps and any description are KEGG's general ones. This genome's genes are matched to them by orthology.

Reactions
D-Glucose 1-phosphate => UDP-glucose. UTP + D-Glucose 1-phosphate <=> Diphosphate + UDP-glucose (R00289, EC 2.7.7.9). Catalysed by UTP--glucose-1-phosphate uridylyltransferase: T8S45_12750.
D-Glucose => D-Glucose 6-phosphate. ATP + D-Glucose <=> ADP + D-Glucose 6-phosphate (R00299, EC 2.7.1.2). Catalysed by glucokinase: T8S45_09230.
D-Glucose 6-phosphate <=> D-Fructose 6-phosphate (R00771, EC 5.3.1.9). Catalysed by glucose-6-phosphate isomerase: pgi (T8S45_04970).
UDP-glucose + D-Glucose 6-phosphate => alpha,alpha'-Trehalose 6-phosphate. UDP-glucose + alpha-D-Glucose 6-phosphate <=> UDP + alpha,alpha'-Trehalose 6-phosphate (R02737, EC 2.4.1.15). Catalysed by trehalose 6-phosphate synthase: T8S45_07110.
alpha,alpha'-Trehalose 6-phosphate => alpha,alpha-Trehalose. alpha,alpha'-Trehalose 6-phosphate + H2O <=> alpha,alpha-Trehalose + Orthophosphate (R02778, EC 3.1.3.12). Catalysed by trehalose 6-phosphate phosphatase: otsB (T8S45_07120).
Cellobiose => D-Glucose. Cellobiose + H2O <=> 2 D-Glucose (R00306, EC 3.2.1.21). Catalysed by beta-glucosidase: T8S45_09205.
Cellodextrin => Cellobiose + D-Glucose. Cellodextrin + (n-2) H2O <=> (n-2) D-Glucose + Cellobiose (R02887, EC 3.2.1.21). Catalysed by beta-glucosidase: T8S45_09205.
beta-D-Glucoside => D-Glucose. beta-D-Glucoside + H2O <=> D-Glucose + ROH (R03527, EC 3.2.1.21). Catalysed by beta-glucosidase: T8S45_09205.

The pathway described above: Starch and sucrose metabolism - Pseudoblastomonas marina
KEGG pathway bmaa00500
Class: Metabolism > Carbohydrate metabolism
